A KEGG organism pathway
Organism: Haemophilus haemolyticus (Prokaryotes > Bacteria > other Gammaproteobacteria > Haemophilus)
Projected from a reference pathway through KEGG orthologs, so not all of it need apply to this organism.

## Genes
secD (NCTC10839_00761): preprotein translocase subunit SecD [K03072]
secF (NCTC10839_00762): preprotein translocase subunit SecF [K03074]
secE (NCTC10839_00584): Preprotein translocase subunit SecE [K03073]
secG (NCTC10839_00690): Preprotein translocase band 1 subunit [K03075]
secY (NCTC10839_00302): preprotein translocase subunit SecY [K03076]
yajC (NCTC10839_00760): preprotein translocase subunit YajC [K03210]
yidC (NCTC10839_01872): Oxa1Ec [K03217]
secA (NCTC10839_00863): preprotein translocase subunit SecA [K03070; EC 7.4.2.8]
ftsY (NCTC10839_00327): Cell division protein FtsY [K03110]
secB (NCTC10839_00379): Protein-export protein secB [K03071]
ffh (NCTC10839_01750): p48 [K03106; EC 3.6.5.4]
tatA (NCTC10839_01772): Sec-independent protein translocase protein TatA [K03116]
tatB (NCTC10839_01771): Sec-independent protein translocase protein TatB [K03117]
tatC (NCTC10839_01770): Sec-independent protein translocase protein TatC [K03118]
shlB (NCTC10839_00793): Hemolysin transporter protein shlB precursor [K11017]
shlA (NCTC10839_00794): Hemolysin precursor [K11016]

This pathway is Bacterial secretion system - Haemophilus haemolyticus.
KEGG pathway hhz03070
Class: Environmental Information Processing > Membrane transport
